L-serine biosynthesis in Agromyces cerinus subsp. cerinus

Class: Amino-acid biosynthesis. Proteins placed by automatic annotation (unreviewed entries).

Sub-pathway: L-serine from 3-phospho-D-glycerate
Step 1 of 3: phosphoglycerate dehydrogenase (EC 1.1.1.95); 2-oxoglutarate reductase (EC 1.1.1.399). Genes: SAMN05443544_0378 (A0A1N6DKR4)
  (2R)-3-phosphoglycerate + NAD(+) = 3-phosphooxypyruvate + NADH + H(+) [RHEA:12641]
  (R)-2-hydroxyglutarate + NAD(+) = 2-oxoglutarate + NADH + H(+) [RHEA:49612]
Step 2 of 3: phosphoserine transaminase (EC 2.6.1.52). Genes: SAMN05443544_3571 (A0A1N6I1F2)
  O-phospho-L-serine + 2-oxoglutarate = 3-phosphooxypyruvate + L-glutamate [RHEA:14329]
  4-(phosphooxy)-L-threonine + 2-oxoglutarate = (R)-3-hydroxy-2-oxo-4-phosphooxybutanoate + L-glutamate [RHEA:16573]
Step 3 of 3: phosphoserine phosphatase (EC 3.1.3.3). Genes: SAMN05443544_0868 (A0A1N6DXZ6)
  O-phospho-D-serine + H2O = D-serine + phosphate [RHEA:24873]
  O-phospho-L-serine + H2O = L-serine + phosphate [RHEA:21208]
